AGORA2 Actinomyces israelii DSM 43320: genome-scale metabolic model of Actinomyces israelii DSM 43320 (version 2.01)
AGORA2 reconstructs the metabolism of human-associated microbes: drafts from KBase/ModelSEED refined with the DEMETER pipeline (Heinken et al. 2023, PMID 36658342).

The model has 1164 reactions, 1046 metabolites and 753 genes. Metabolites by compartment: cytosol 912, extracellular space 134.

Subsystems (reactions, genes):
- Transport, extracellular: 148, 117
- Exchange/demand reaction: 144, 108
- Glycerophospholipid metabolism: 130, 23
- Fatty acid synthesis: 87, 15
- Cell wall biosynthesis: 55, 23
- Nucleotide interconversion: 50, 32
- Glycolysis/gluconeogenesis: 31, 30
- Valine, leucine, and isoleucine metabolism: 27, 17
- Pentose phosphate pathway: 23, 30
- Folate metabolism: 20, 12
- Starch and sucrose metabolism: 20, 18
- Methionine and cysteine metabolism: 19, 13
- Ubiquinone and other terpenoid-quinone biosynthesis: 19, 5
- Citric acid cycle: 18, 12
- Peptide metabolism: 18, 4
- Reactions with no subsystem: 17, 36
- Arginine and proline metabolism: 16, 17
- Glycine, serine, alanine, and threonine metabolism: 16, 17
- Pyruvate metabolism: 15, 20
- Terpenoid backbone biosynthesis: 15, 8
- Aminosugar metabolism: 14, 17
- NAD metabolism: 13, 10
- Purine catabolism: 11, 11
- Pentose and glucuronate interconversions: 11, 9
- Purine synthesis: 11, 12
- Histidine metabolism: 11, 12
- Inositol phosphate metabolism: 10, 17
- Vitamin B12 metabolism: 10, 1
- CoA synthesis: 10, 11
- Phenylalanine metabolism: 10, 11
- Tryptophan metabolism: 9, 8
- Pyrimidine synthesis: 9, 13
- Fructose and mannose metabolism: 9, 12
- Fatty acid oxidation: 8, 9
- Alanine and aspartate metabolism: 8, 9
- Glyoxylate and dicarboxylate metabolism: 8, 8
- Glutamate metabolism: 7, 8
- Heme synthesis: 7, 8
- Galactose metabolism: 7, 8
- Thiamine metabolism: 7, 5
- Urea cycle: 6, 7
- Plant polysaccharide degradation: 6, 7
- Vitamin B2 metabolism: 6, 5
- Vitamin B6 metabolism: 5, 6
- Butanoate metabolism: 5, 6
- Lysine metabolism: 5, 4
- Pyrimidine catabolism: 5, 1
- Propanoate metabolism: 4, 13
- Beta-alanine metabolism: 4, 3
- Nucleotide salvage pathway: 4, 5
- Cholesterol metabolism: 4, 3
- Squalene and cholesterol synthesis: 4, 5
- Tyrosine metabolism: 3, 6
- Unassigned: 3, 3
- Glutathione metabolism: 2, 4
- Others: 2, 2
- Nucleotide sugar metabolism: 2, 2
- Ascorbate and aldarate metabolism: 2, 1
- Lipopolysaccharide biosynthesis: 2, 2
- tRNA Charging: 2, 2
- ROS detoxification: 2, 3
- Biotin metabolism: 1, 1
- Benzoate degradation: 1, 2
- Tetrahydrobiopterin metabolism: 1, 1
- Miscellaneous: 1, 0
- Nitrogen metabolism: 1, 1
- Oxidative phosphorylation: 1, 1
- Naphthalene degradation: 1, 1
- Sulfur metabolism: 1, 2